L-methionine biosynthesis via de novo pathway in Palleronia sediminis

Class: Amino-acid biosynthesis. Proteins placed by automatic annotation (unreviewed entries).

Sub-pathway: L-homocysteine from O-succinyl-L-homoserine
Step 1 of 1. Genes: metZ (E2L08_08035, A0A4R6ABX6)
  O-succinyl-L-homoserine + hydrogen sulfide = L-homocysteine + succinate [RHEA:27826]

Sub-pathway: L-homoserine from L-aspartate
Step 1 of 3: aspartate kinase (EC 2.7.2.4). Genes: E2L08_06600 (A0A4R6AIW9)
  L-aspartate + ATP = 4-phospho-L-aspartate + ADP [RHEA:23776]
Step 2 of 3: aspartate-semialdehyde dehydrogenase (EC 1.2.1.11). Genes: asd (E2L08_10760, A0A4R6A6R1)
  L-aspartate 4-semialdehyde + phosphate + NADP(+) = 4-phospho-L-aspartate + NADPH + H(+) [RHEA:24284]

Sub-pathway: O-acetyl-L-homoserine from L-homoserine
Step 1 of 1: homoserine O-acetyltransferase (EC 2.3.1.31). Genes: metAA (E2L08_03200, A0A4R6AKE4)
  L-homoserine + acetyl-CoA = O-acetyl-L-homoserine + CoA [RHEA:13701]

Not placed at a step:
Other members. Genes: E2L08_01755 (A0A4R6AQA7)
